Valine, leucine and isoleucine biosynthesis - Hymenobacter swuensis
KEGG pathway hsw00290
Organism: Hymenobacter swuensis (Prokaryotes > Bacteria > Bacteroidota > Hymenobacter)
Projected from a reference pathway through KEGG orthologs, so not all of it need apply to this organism.
Class: Metabolism > Amino acid metabolism

Valine/isoleucine biosynthesis, pyruvate => valine / 2-oxobutanoate => isoleucine (module M00019, complete in this genome)
Step 1: Pyruvate => (S)-2-Acetolactate. (S)-2-Acetolactate + CO2 <=> 2 Pyruvate (R00226, EC 2.2.1.6). Catalysed by acetolactate synthase I/II/III large subunit: Hsw_2942; acetolactate synthase I/III small subunit: Hsw_2943.
Step 2: (S)-2-Acetolactate <=> 3-Hydroxy-3-methyl-2-oxobutanoic acid (R05071, EC 1.1.1.86). Catalysed by ketol-acid reductoisomerase: Hsw_2944.
Step 3: 3-Hydroxy-3-methyl-2-oxobutanoic acid <=> (R)-2,3-Dihydroxy-3-methylbutanoate. (R)-2,3-Dihydroxy-3-methylbutanoate + NADP+ <=> 3-Hydroxy-3-methyl-2-oxobutanoic acid + NADPH + H+ (R04440, EC 1.1.1.86). Catalysed by ketol-acid reductoisomerase: Hsw_2944.
* Alternative to steps 2-3: (S)-2-Acetolactate => (R)-2,3-Dihydroxy-3-methylbutanoate. (R)-2,3-Dihydroxy-3-methylbutanoate + NADP+ <=> (S)-2-Acetolactate + NADPH + H+ (R04439, EC 1.1.1.86). Catalysed by ketol-acid reductoisomerase: Hsw_2944.
Step 4: (R)-2,3-Dihydroxy-3-methylbutanoate => 3-Methyl-2-oxobutanoic acid. (R)-2,3-Dihydroxy-3-methylbutanoate <=> 3-Methyl-2-oxobutanoic acid + H2O (R04441, EC 4.2.1.9). Catalysed by dihydroxy-acid dehydratase: Hsw_2941.
Step 5: 3-Methyl-2-oxobutanoic acid => L-Valine. L-Valine + 2-Oxoglutarate <=> 3-Methyl-2-oxobutanoic acid + L-Glutamate (R01214, EC 2.6.1.42). Catalysed by branched-chain amino acid aminotransferase: Hsw_2940, Hsw_3161.
Step 6: New starting compound: 2-Oxobutanoate => (S)-2-Aceto-2-hydroxybutanoate. Pyruvate + 2-Oxobutanoate <=> (S)-2-Aceto-2-hydroxybutanoate + CO2 (R08648, EC 2.2.1.6). Catalysed by acetolactate synthase I/II/III large subunit: Hsw_2942; acetolactate synthase I/III small subunit: Hsw_2943.
Step 7: (S)-2-Aceto-2-hydroxybutanoate <=> (R)-3-Hydroxy-3-methyl-2-oxopentanoate (R05069, EC 1.1.1.86). Catalysed by ketol-acid reductoisomerase: Hsw_2944.
Step 8: (R)-3-Hydroxy-3-methyl-2-oxopentanoate <=> (R)-2,3-Dihydroxy-3-methylpentanoate. (R)-2,3-Dihydroxy-3-methylpentanoate + NADP+ <=> (R)-3-Hydroxy-3-methyl-2-oxopentanoate + NADPH + H+ (R05068, EC 1.1.1.86). Catalysed by ketol-acid reductoisomerase: Hsw_2944.
Step 9: (R)-2,3-Dihydroxy-3-methylpentanoate => (S)-3-Methyl-2-oxopentanoic acid. (R)-2,3-Dihydroxy-3-methylpentanoate <=> (S)-3-Methyl-2-oxopentanoic acid + H2O (R05070, EC 4.2.1.9). Catalysed by dihydroxy-acid dehydratase: Hsw_2941.
Step 10: (S)-3-Methyl-2-oxopentanoic acid => L-Isoleucine. L-Isoleucine + 2-Oxoglutarate <=> (S)-3-Methyl-2-oxopentanoic acid + L-Glutamate (R02199, EC 2.6.1.42). Catalysed by branched-chain amino acid aminotransferase: Hsw_2940, Hsw_3161.

Leucine biosynthesis, 2-oxoisovalerate => 2-oxoisocaproate (module M00432, complete in this genome)
Step 1: 3-Methyl-2-oxobutanoic acid + Acetyl-CoA => alpha-Isopropylmalate. alpha-Isopropylmalate + CoA <=> Acetyl-CoA + 3-Methyl-2-oxobutanoic acid + H2O (R01213, EC 2.3.3.13). Catalysed by 2-isopropylmalate synthase: Hsw_2947.
Step 2: alpha-Isopropylmalate <=> (2R,3S)-3-Isopropylmalate. alpha-Isopropylmalate <=> 2-Isopropylmaleate + H2O (R03968, EC 4.2.1.33). Catalysed by 3-isopropylmalate/(R)-2-methylmalate dehydratase large subunit: Hsw_2949; 3-isopropylmalate/(R)-2-methylmalate dehydratase small subunit: Hsw_2950. Then: (2R,3S)-3-Isopropylmalate <=> 2-Isopropylmaleate + H2O (R04001, EC 4.2.1.33). Catalysed by 3-isopropylmalate/(R)-2-methylmalate dehydratase large subunit: Hsw_2949; 3-isopropylmalate/(R)-2-methylmalate dehydratase small subunit: Hsw_2950.
Step 3: (2R,3S)-3-Isopropylmalate => 4-Methyl-2-oxopentanoate. (2R,3S)-3-Isopropylmalate + NAD+ <=> (2S)-2-Isopropyl-3-oxosuccinate + NADH + H+ (R04426, EC 1.1.1.85). Catalysed by 3-isopropylmalate dehydrogenase: Hsw_2951. Then: 4-Methyl-2-oxopentanoate + CO2 <=> (2S)-2-Isopropyl-3-oxosuccinate (R01652). Non-enzymatic.

Isoleucine biosynthesis, pyruvate => 2-oxobutanoate (module M00535, partly present)
Step 1: Pyruvate => (R)-2-Methylmalate. Reaction R07399. No gene is listed for this step.
Step 2: (R)-2-Methylmalate => 2-Methylmaleate. (R)-2-Methylmalate <=> 2-Methylmaleate + H2O (R03896, EC 4.2.1.35). Catalysed by 3-isopropylmalate/(R)-2-methylmalate dehydratase large subunit: Hsw_2949; 3-isopropylmalate/(R)-2-methylmalate dehydratase small subunit: Hsw_2950.
Step 3: 2-Methylmaleate => D-erythro-3-Methylmalate. 2-Methylmaleate + H2O <=> D-erythro-3-Methylmalate (R03898, EC 4.2.1.35). Catalysed by 3-isopropylmalate/(R)-2-methylmalate dehydratase large subunit: Hsw_2949; 3-isopropylmalate/(R)-2-methylmalate dehydratase small subunit: Hsw_2950.
Step 4: D-erythro-3-Methylmalate => 2-Oxobutanoate. 2-Oxobutanoate + CO2 + NADH + H+ <=> D-erythro-3-Methylmalate + NAD+ (R00994, EC 1.1.1.85). Catalysed by 3-isopropylmalate dehydrogenase: Hsw_2951.

Further reactions
* L-Threonine => 2-Oxobutanoate. L-Threonine <=> 2-Oxobutanoate + Ammonia (R00996, EC 4.3.1.19). Catalysed by threonine dehydratase: Hsw_2945.
* 3-Methyl-2-oxobutanoic acid => L-Valine. L-Valine + H2O + NAD+ <=> 3-Methyl-2-oxobutanoic acid + Ammonia + NADH + H+ (R01434, EC 1.4.1.9). Catalysed by leucine dehydrogenase: Hsw_4123.
* (S)-3-Methyl-2-oxopentanoic acid => L-Isoleucine. L-Isoleucine + NAD+ + H2O <=> (S)-3-Methyl-2-oxopentanoic acid + Ammonia + NADH + H+ (R02196, EC 1.4.1.9). Catalysed by leucine dehydrogenase: Hsw_4123.
* L-Leucine <=> 4-Methyl-2-oxopentanoate. L-Leucine + H2O + NAD+ <=> 4-Methyl-2-oxopentanoate + Ammonia + NADH + H+ (R01088, EC 1.4.1.9). Catalysed by leucine dehydrogenase: Hsw_4123.
* L-Leucine <=> 4-Methyl-2-oxopentanoate. L-Leucine + 2-Oxoglutarate <=> 4-Methyl-2-oxopentanoate + L-Glutamate (R01090, EC 2.6.1.42). Catalysed by branched-chain amino acid aminotransferase: Hsw_2940, Hsw_3161.

Modules complete in this genome
* Valine/isoleucine biosynthesis, pyruvate => valine / 2-oxobutanoate => isoleucine (M00019)
* Isoleucine biosynthesis, threonine => 2-oxobutanoate => isoleucine (M00570)
* Leucine biosynthesis, 2-oxoisovalerate => 2-oxoisocaproate (M00432)
